Photosynthesis > photophosphorylation > photosystem II > photosynthetic acclimation > thylakoid grana stacking > regulatory factor (CURT)
Utricularia gibba, MapMan bin assignment (PLAZA 5.0)

Identifier: 1.1.1.5.4.2
Parent bin: Photosynthesis > photophosphorylation > photosystem II > photosynthetic acclimation > thylakoid grana stacking

Genes assigned to this bin (5):
unitig_52.g17062, unitig_62.g23766, unitig_62.g23782, unitig_62.g23801, unitig_748.g8645
